# Monobactam biosynthesis - Williamsia herbipolensis
KEGG pathway whr00261
Organism: Williamsia herbipolensis (Prokaryotes > Bacteria > Actinomycetota > Williamsia)
Genes are placed on KEGG's reference pathway by orthology. The organism may not use every step.
Class: Metabolism > Biosynthesis of other secondary metabolites

Reactions:
* L-4-Hydroxyphenylglycine + L-Arginine + L-Serine => Nocardicin G. 5 ATP + 3 L-4-Hydroxyphenylglycine + L-Arginine + L-Serine + H2O <=> 5 AMP + 5 Diphosphate + Nocardicin G + L-4-Hydroxyphenylglycyl-L-arginine (R10880). Catalysed by MbtH protein: OG579_07445.
* L-Aspartate => 4-Phospho-L-aspartate. ATP + L-Aspartate <=> ADP + 4-Phospho-L-aspartate (R00480, EC 2.7.2.4). Catalysed by aspartate kinase: OG579_14235.
* Sulfate => Adenylyl sulfate. ATP + Sulfate <=> Diphosphate + Adenylyl sulfate (R00529, EC 2.7.7.4). Catalysed by bifunctional enzyme CysN/CysC: cysC (OG579_17700), cysC (OG579_18360); sulfate adenylyltransferase subunit 1: OG579_05090; sulfate adenylyltransferase subunit 2: cysD (OG579_17695), cysD (OG579_18365), OG579_05085.
* Pyruvate + L-Aspartate 4-semialdehyde => (2S,4S)-4-Hydroxy-2,3,4,5-tetrahydrodipicolinate. L-Aspartate 4-semialdehyde + Pyruvate <=> (2S,4S)-4-Hydroxy-2,3,4,5-tetrahydrodipicolinate + H2O (R10147, EC 4.3.3.7). Catalysed by 4-hydroxy-tetrahydrodipicolinate synthase: dapA (OG579_01090).
* (2S,4S)-4-Hydroxy-2,3,4,5-tetrahydrodipicolinate => 2,3,4,5-Tetrahydrodipicolinate. 2,3,4,5-Tetrahydrodipicolinate + NAD+ + H2O <=> (2S,4S)-4-Hydroxy-2,3,4,5-tetrahydrodipicolinate + NADH + H+ (R04198, EC 1.17.1.8). Catalysed by 4-hydroxy-tetrahydrodipicolinate reductase: dapB (OG579_01035), OG579_02810.
* (2S,4S)-4-Hydroxy-2,3,4,5-tetrahydrodipicolinate => 2,3,4,5-Tetrahydrodipicolinate. 2,3,4,5-Tetrahydrodipicolinate + NADP+ + H2O <=> (2S,4S)-4-Hydroxy-2,3,4,5-tetrahydrodipicolinate + NADPH + H+ (R04199, EC 1.17.1.8). Catalysed by 4-hydroxy-tetrahydrodipicolinate reductase: dapB, OG579_02810.
* (S)-4-Hydroxymandelate => 4-Hydroxyphenylglyoxylate. (S)-4-Hydroxymandelate + Oxygen <=> 4-Hydroxyphenylglyoxylate + Hydrogen peroxide (R06633, EC 1.1.3.46). Catalysed by 4-hydroxymandelate oxidase: OG579_12455.

Other genes on the map:
* OG579_14240: aspartate-semialdehyde dehydrogenase [K00133; EC 1.2.1.11]
